Pathway: Lysine biosynthesis - Corynebacterium diphtheriae HC03
KEGG pathway cdr00300
Organism: Corynebacterium diphtheriae HC03 (Prokaryotes > Bacteria > Actinomycetota > Corynebacterium)
The steps and any description are KEGG's general ones. This genome's genes are matched to them by orthology.
Class: Metabolism > Amino acid metabolism

Lysine biosynthesis, succinyl-DAP pathway, aspartate => lysine (module M00016, complete in this genome)
1. L-Aspartate => 4-Phospho-L-aspartate. ATP + L-Aspartate <=> ADP + 4-Phospho-L-aspartate (R00480, EC 2.7.2.4). Catalysed by aspartate kinase: lysC (CDHC03_0210).
2. 4-Phospho-L-aspartate => L-Aspartate 4-semialdehyde. L-Aspartate 4-semialdehyde + Orthophosphate + NADP+ <=> 4-Phospho-L-aspartate + NADPH + H+ (R02291, EC 1.2.1.11). Catalysed by aspartate-semialdehyde dehydrogenase: CDHC03_0212.
3. L-Aspartate 4-semialdehyde => (2S,4S)-4-Hydroxy-2,3,4,5-tetrahydrodipicolinate. L-Aspartate 4-semialdehyde + Pyruvate <=> (2S,4S)-4-Hydroxy-2,3,4,5-tetrahydrodipicolinate + H2O (R10147, EC 4.3.3.7). Catalysed by 4-hydroxy-tetrahydrodipicolinate synthase: CDHC03_0436, dapA1 (CDHC03_1385).
4. (2S,4S)-4-Hydroxy-2,3,4,5-tetrahydrodipicolinate => 2,3,4,5-Tetrahydrodipicolinate. 2,3,4,5-Tetrahydrodipicolinate + NAD+ + H2O <=> (2S,4S)-4-Hydroxy-2,3,4,5-tetrahydrodipicolinate + NADH + H+ (R04198, EC 1.17.1.8). Catalysed by 4-hydroxy-tetrahydrodipicolinate reductase: dapB (CDHC03_1387). Alternatively: 2,3,4,5-Tetrahydrodipicolinate + NADP+ + H2O <=> (2S,4S)-4-Hydroxy-2,3,4,5-tetrahydrodipicolinate + NADPH + H+ (R04199, EC 1.17.1.8). Catalysed by 4-hydroxy-tetrahydrodipicolinate reductase: dapB.
5. 2,3,4,5-Tetrahydrodipicolinate => N-Succinyl-2-L-amino-6-oxoheptanedioate. Succinyl-CoA + 2,3,4,5-Tetrahydrodipicolinate + H2O <=> CoA + N-Succinyl-2-L-amino-6-oxoheptanedioate (R04365, EC 2.3.1.117). Catalysed by 2,3,4,5-tetrahydropyridine-2,6-dicarboxylate N-succinyltransferase: dapD (CDHC03_0883), CDHC03_0885.
6. N-Succinyl-2-L-amino-6-oxoheptanedioate <=> N-Succinyl-LL-2,6-diaminoheptanedioate. N-Succinyl-LL-2,6-diaminoheptanedioate + 2-Oxoglutarate <=> N-Succinyl-2-L-amino-6-oxoheptanedioate + L-Glutamate (R04475, EC 2.6.1.17). Catalysed by acetylornithine/N-succinyldiaminopimelate aminotransferase: argD (CDHC03_1074); N-succinyldiaminopimelate aminotransferase: CDHC03_0691.
7. N-Succinyl-LL-2,6-diaminoheptanedioate => LL-2,6-Diaminoheptanedioate. N-Succinyl-LL-2,6-diaminoheptanedioate + H2O <=> Succinate + LL-2,6-Diaminoheptanedioate (R02734, EC 3.5.1.18). Catalysed by succinyl-diaminopimelate desuccinylase: dapE (CDHC03_0886).
8. LL-2,6-Diaminoheptanedioate <=> meso-2,6-Diaminoheptanedioate (R02735, EC 5.1.1.7). Catalysed by diaminopimelate epimerase: dapF (CDHC03_1363).
9. meso-2,6-Diaminoheptanedioate => L-Lysine. meso-2,6-Diaminoheptanedioate <=> L-Lysine + CO2 (R00451, EC 4.1.1.20). Catalysed by diaminopimelate decarboxylase: lysA (CDHC03_0939).

Further reactions
* meso-2,6-Diaminoheptanedioate => UDP-N-acetylmuramoyl-L-alanyl-gamma-D-glutamyl-meso-2,6-diaminopimelate. ATP + UDP-N-acetylmuramoyl-L-alanyl-D-glutamate + meso-2,6-Diaminoheptanedioate <=> ADP + Orthophosphate + UDP-N-acetylmuramoyl-L-alanyl-gamma-D-glutamyl-meso-2,6-diaminopimelate (R02788, EC 6.3.2.13). Catalysed by UDP-N-acetylmuramoyl-L-alanyl-D-glutamate--2,6-diaminopimelate ligase: murE (CDHC03_1515).
* UDP-N-acetylmuramoyl-L-alanyl-gamma-D-glutamyl-meso-2,6-diaminopimelate => UDP-N-acetylmuramoyl-L-alanyl-D-glutamyl-6-carboxy-L-lysyl-D-alanyl-D-alanine. ATP + UDP-N-acetylmuramoyl-L-alanyl-gamma-D-glutamyl-meso-2,6-diaminopimelate + D-Alanyl-D-alanine <=> ADP + Orthophosphate + UDP-N-acetylmuramoyl-L-alanyl-D-glutamyl-6-carboxy-L-lysyl-D-alanyl-D-alanine (R04617, EC 6.3.2.10). Catalysed by UDP-N-acetylmuramoyl-tripeptide--D-alanyl-D-alanine ligase: murF (CDHC03_1514).
* L-Homoserine <=> L-Aspartate 4-semialdehyde. L-Homoserine + NAD+ <=> L-Aspartate 4-semialdehyde + NADH + H+ (R01773, EC 1.1.1.3). Catalysed by homoserine dehydrogenase: hom (CDHC03_0940).
* L-Homoserine <=> L-Aspartate 4-semialdehyde. L-Homoserine + NADP+ <=> L-Aspartate 4-semialdehyde + NADPH + H+ (R01775, EC 1.1.1.3). Catalysed by homoserine dehydrogenase: hom.

Compounds on the reference map, across all species
Acetyl-CoA; 2-Oxoglutarate; L-Lysine; L-Aspartate; L-Homoserine; 2-Oxoadipate; L-Aspartate 4-semialdehyde; N6-(L-1,3-Dicarboxypropyl)-L-lysine; LL-2,6-Diaminoheptanedioate; meso-2,6-Diaminoheptanedioate; L-2-Aminoadipate; (R)-2-Hydroxybutane-1,2,4-tricarboxylate; 4-Phospho-L-aspartate; L-2-Amino-6-oxoheptanedioate; 2,3,4,5-Tetrahydrodipicolinate; (Z)-But-1-ene-1,2,4-tricarboxylate; L-2-Aminoadipate 6-semialdehyde; N6-Acetyl-LL-2,6-diaminoheptanedioate; N-Succinyl-LL-2,6-diaminoheptanedioate; N-Succinyl-2-L-amino-6-oxoheptanedioate; UDP-N-acetylmuramoyl-L-alanyl-gamma-D-glutamyl-meso-2,6-diaminopimelate; UDP-N-acetylmuramoyl-L-alanyl-D-glutamyl-6-carboxy-L-lysyl-D-alanyl-D-alanine; alpha-Aminoadipoyl-S-acyl enzyme; N-Acetyl-L-2-amino-6-oxopimelate; L-2-Aminoadipate adenylate; Homoisocitrate; L-Pyrrolysine; LysW-gamma-L-alpha-aminoadipate; LysW-gamma-L-alpha-aminoadipyl 6-phosphate; LysW-gamma-L-alpha-aminoadipate 6-semialdehyde; LysW-gamma-L-lysine; (2S,4S)-4-Hydroxy-2,3,4,5-tetrahydrodipicolinate; (2R,3R)-3-Methylornithine; (2R,3R)-3-Methylornithinyl-N6-lysine; (2R,3R)-3-Methylglutamyl-5-semialdehyde-N6-lysine

Modules complete in this genome
* Lysine biosynthesis, succinyl-DAP pathway, aspartate => lysine (M00016)

Related pathways
* Glycolysis / Gluconeogenesis; Citrate cycle (TCA cycle); Alanine, aspartate and glutamate metabolism; Glycine, serine and threonine metabolism; Lysine degradation; Peptidoglycan biosynthesis; Pyruvate metabolism
